Pathway: Lipopolysaccharide biosynthesis - Shewanella chilikensis
KEGG pathway schk00540
Organism: Shewanella chilikensis (Prokaryotes > Bacteria > other Gammaproteobacteria > Shewanella)
Derived from the reference map by orthology, which does not show that the pathway is active here.
Class: Metabolism > Glycan biosynthesis and metabolism

KDO2-lipid A biosynthesis, Raetz pathway, LpxL-LpxM type (module M00060, complete in this genome)
(1) UDP-N-acetyl-alpha-D-glucosamine => UDP-3-O-(3-hydroxytetradecanoyl)-N-acetylglucosamine. (3R)-3-Hydroxytetradecanoyl-[acyl-carrier protein] + UDP-N-acetyl-alpha-D-glucosamine <=> Acyl-carrier protein + UDP-3-O-(3-hydroxytetradecanoyl)-N-acetylglucosamine (R04567, EC 2.3.1.129). Catalysed by UDP-N-acetylglucosamine acyltransferase: lpxA (GII14_15395).
(2) UDP-3-O-(3-hydroxytetradecanoyl)-N-acetylglucosamine => UDP-3-O-(3-hydroxytetradecanoyl)-D-glucosamine. UDP-3-O-(3-hydroxytetradecanoyl)-N-acetylglucosamine + H2O <=> UDP-3-O-(3-hydroxytetradecanoyl)-D-glucosamine + Acetate (R04587, EC 3.5.1.108). Catalysed by UDP-3-O-[3-hydroxymyristoyl] N-acetylglucosamine deacetylase: lpxC (GII14_01930).
(3) UDP-3-O-(3-hydroxytetradecanoyl)-D-glucosamine => UDP-2,3-bis(3-hydroxytetradecanoyl)glucosamine. UDP-3-O-(3-hydroxytetradecanoyl)-D-glucosamine + (3R)-3-Hydroxytetradecanoyl-[acyl-carrier protein] <=> UDP-2,3-bis(3-hydroxytetradecanoyl)glucosamine + Acyl-carrier protein (R04550, EC 2.3.1.191). Catalysed by UDP-3-O-[3-hydroxymyristoyl] glucosamine N-acyltransferase: lpxD (GII14_15405).
(4) UDP-2,3-bis(3-hydroxytetradecanoyl)glucosamine => Lipid X. UDP-2,3-bis(3-hydroxytetradecanoyl)glucosamine + H2O <=> UMP + Lipid X (R04549, EC 3.6.1.54). Catalysed by UDP-2,3-diacylglucosamine hydrolase: GII14_14215.
(5) UDP-2,3-bis(3-hydroxytetradecanoyl)glucosamine + Lipid X => Lipid A disaccharide. UDP-2,3-bis(3-hydroxytetradecanoyl)glucosamine + Lipid X <=> UDP + Lipid A disaccharide (R04606, EC 2.4.1.182). Catalysed by lipid-A-disaccharide synthase: lpxB (GII14_15390).
(6) Lipid A disaccharide => 2,3,2'3'-Tetrakis(3-hydroxytetradecanoyl)-D-glucosaminyl-1,6-beta-D-glucosamine 1,4'-bisphosphate. ATP + Lipid A disaccharide <=> ADP + 2,3,2'3'-Tetrakis(3-hydroxytetradecanoyl)-D-glucosaminyl-1,6-beta-D-glucosamine 1,4'-bisphosphate (R04657, EC 2.7.1.130). Catalysed by tetraacyldisaccharide 4'-kinase: GII14_08285.
(7) 2,3,2'3'-Tetrakis(3-hydroxytetradecanoyl)-D-glucosaminyl-1,6-beta-D-glucosamine 1,4'-bisphosphate => 3-Deoxy-D-manno-octulosonyl-lipid IV(A). 2,3,2'3'-Tetrakis(3-hydroxytetradecanoyl)-D-glucosaminyl-1,6-beta-D-glucosamine 1,4'-bisphosphate + CMP-3-deoxy-D-manno-octulosonate <=> 3-Deoxy-D-manno-octulosonyl-lipid IV(A) + CMP (R04658, EC 2.4.99.12). Catalysed by 3-deoxy-D-manno-octulosonic-acid transferase: GII14_00425.
(8) 3-Deoxy-D-manno-octulosonyl-lipid IV(A) => KDO2-lipid IVA. 3-Deoxy-D-manno-octulosonyl-lipid IV(A) + CMP-3-deoxy-D-manno-octulosonate <=> KDO2-lipid IVA + CMP (R05074, EC 2.4.99.13). Catalysed by 3-deoxy-D-manno-octulosonic-acid transferase: GII14_00425.
(9) KDO2-lipid IVA => Lauroyl-KDO2-lipid IV(A). Dodecanoyl-[acyl-carrier protein] + KDO2-lipid IVA <=> Lauroyl-KDO2-lipid IV(A) + Acyl-carrier protein (R05146, EC 2.3.1.241). Catalysed by Kdo2-lipid IVA lauroyltransferase/acyltransferase: lpxL (GII14_03900).
(10) Lauroyl-KDO2-lipid IV(A) => KDO2-lipid A. Tetradecanoyl-[acp] + Lauroyl-KDO2-lipid IV(A) <=> KDO2-lipid A + Acyl-carrier protein (R05075, EC 2.3.1.243). Catalysed by lauroyl-Kdo2-lipid IVA myristoyltransferase: lpxM (GII14_10730).

Further reactions
- 1-Dephospho-KDO2-lipid A => 1-PEtN-KDO2-lipid A. Phosphatidylethanolamine + 1-Dephospho-KDO2-lipid A <=> Diacylglycerol + 1-PEtN-KDO2-lipid A (R12202, EC 2.7.8.43). Catalysed by lipid A ethanolaminephosphotransferase: GII14_11900.
- Lipid IVB => Deacyl-lipid IVB. Lipid IVB + H2O <=> Deacyl-lipid IVB + (R)-3-Hydroxymyristic acid (R12198, EC 3.1.1.-). Catalysed by lipid A 3-O-deacylase: GII14_17060.
- 2,3,2'3'-Tetrakis(3-hydroxytetradecanoyl)-D-glucosaminyl-1,6-beta-D-glucosamine 1,4'-bisphosphate => Deacyl-lipid IVA. 2,3,2'3'-Tetrakis(3-hydroxytetradecanoyl)-D-glucosaminyl-1,6-beta-D-glucosamine 1,4'-bisphosphate + H2O <=> Deacyl-lipid IVA + (R)-3-Hydroxymyristic acid (R12199, EC 3.1.1.-). Catalysed by lipid A 3-O-deacylase: GII14_17060.
- 3-Deoxy-D-manno-octulosonyl-lipid IV(A) => 4-O-Phospho-alpha-Kdo-(2->6)-lipid IVA. 3-Deoxy-D-manno-octulosonyl-lipid IV(A) + ATP <=> 4-O-Phospho-alpha-Kdo-(2->6)-lipid IVA + ADP (R09767, EC 2.7.1.166). Catalysed by 3-deoxy-D-manno-octulosonic acid kinase: GII14_00430.
- (9Z)-Hexadec-9-enoyl-KDO2-lipid IV(A) => Palmitoleoyl-myristoyl-KDO2-lipid A. Tetradecanoyl-[acp] + (9Z)-Hexadec-9-enoyl-KDO2-lipid IV(A) <=> Palmitoleoyl-myristoyl-KDO2-lipid A + Acyl-carrier protein (R12197, EC 2.3.1.243). Catalysed by lauroyl-Kdo2-lipid IVA myristoyltransferase: lpxM.
- KDO2-lipid A => KDO2-lipid A 1-(2-aminoethyl diphosphate). Phosphatidylethanolamine + KDO2-lipid A <=> Diacylglycerol + KDO2-lipid A 1-(2-aminoethyl diphosphate) (R11555, EC 2.7.8.43). Catalysed by lipid A ethanolaminephosphotransferase: GII14_11900.
- KDO2-lipid A 1-(2-aminoethyl diphosphate) => KDO2-lipid A 1,4'-bis(2-aminoethyl diphosphate). Phosphatidylethanolamine + KDO2-lipid A 1-(2-aminoethyl diphosphate) <=> Diacylglycerol + KDO2-lipid A 1,4'-bis(2-aminoethyl diphosphate) (R11557, EC 2.7.8.43). Catalysed by lipid A ethanolaminephosphotransferase: GII14_11900.
- Octadecanoyl-[acyl-carrier protein] + H. pylori KDO2-lipid IVA <=> Stearoyl-KDO2-lipid IVA + Acyl-carrier protein (R12193, EC 2.3.1.-). Catalysed by Kdo2-lipid IVA lauroyltransferase/acyltransferase: lpxL.
- 3-Deoxy-D-manno-octulosonyl-lipid IV(A) + CMP-3-deoxy-D-manno-octulosonate <=> Di[3-deoxy-D-manno-octulosonyl]-lipid IV(A) + CMP (R06285, EC 2.4.99.13). Catalysed by 3-deoxy-D-manno-octulosonic-acid transferase: GII14_00425.

Modules complete in this genome
- KDO2-lipid A biosynthesis, Raetz pathway, LpxL-LpxM type (M00060)
